Pyrimidine salvage in Kosmotoga olearia TBF 19.5.1

Genome GCF_000023325.1 (Thermotogota); 8 of 11 orthologous groups present.

- Cdd, Cytidine deaminase (COG0295; EC 3.5.4.5): KOLE_RS08675 (WP_015869046.1, 132 aa)
- SsnA, Cytosine deaminase (COG0402; EC 3.5.4.1): KOLE_RS10325 (WP_015869363.1, 428 aa), KOLE_RS10440 (WP_015869385.1, 451 aa), KOLE_RS10475 (WP_015869391.1, 434 aa)
- Upp, Uracil phosphoribosyltransferase (COG0035; EC 2.4.2.9): KOLE_RS07330 (WP_015868796.1, 208 aa)
- Udk, Uridine kinase (COG0572; EC 2.7.1.48): KOLE_RS01970 (WP_012744896.1, 554 aa), KOLE_RS07845 (WP_015868892.1, 207 aa)
- DeoA, Thymidine phosphorylase (COG0213; EC 2.4.2.4): KOLE_RS07930 (WP_015868908.1, 433 aa)
- Tdk, Thymidine kinase (COG1435; EC 2.7.1.21): KOLE_RS07340 (WP_015868798.1, 188 aa)
- Udp, Uridine phosphorylase (COG2820; EC 2.4.2.3): KOLE_RS03230 (WP_012745135.1, 256 aa), KOLE_RS06325 (WP_015868608.1, 253 aa)
- URH1, Pyrimidine-specific ribonucleoside hydrolase (COG1957; EC 3.2.2.8): KOLE_RS06320 (WP_015868607.1, 307 aa)
Not found in this genome: PyrR (COG2065), NrdB (COG0208), NrdA (COG0209)
